D-Amino acid metabolism - Eriocheir sinensis (Chinese mitten crab)
KEGG pathway esn00470
Organism: Eriocheir sinensis (Chinese mitten crab) (Eukaryotes > Animals > other Arthropods > Crustaceans)
Derived from the reference map by orthology, which does not show that the pathway is active here.
Class: Metabolism > Metabolism of other amino acids

Reactions:
- cis-4-Hydroxy-D-proline => 1-Pyrroline-4-hydroxy-2-carboxylate. cis-4-Hydroxy-D-proline + Oxygen <=> 1-Pyrroline-4-hydroxy-2-carboxylate + Hydrogen peroxide (R04221, EC 1.4.3.3). Catalysed by D-amino-acid oxidase: 126991431.
- D-Ornithine => 5-Amino-2-oxopentanoic acid. D-Ornithine + H2O + Oxygen <=> 5-Amino-2-oxopentanoic acid + Ammonia + Hydrogen peroxide (R02457, EC 1.4.3.3). Catalysed by D-amino-acid oxidase: 126991431.
- D-Arginine => 5-Guanidino-2-oxopentanoate. D-Arginine + H2O + Oxygen <=> 5-Guanidino-2-oxopentanoate + Ammonia + Hydrogen peroxide (R02923, EC 1.4.3.3). Catalysed by D-amino-acid oxidase: 126991431.
- L-Alanine <=> D-Alanine (R00401, EC 5.1.1.1). Catalysed by alanine racemase: 126988131.
- D-Aspartate => Oxaloacetate. D-Aspartate + H2O + Oxygen <=> Oxaloacetate + Ammonia + Hydrogen peroxide (R00359, EC 1.4.3.1). Catalysed by D-aspartate oxidase: 126996921, 126996922, Daao1 (126996924).
- D-Glutamine => D-Glutamate. D-Glutamine + H2O <=> D-Glutamate + Ammonia (R01579, EC 3.5.1.2). Catalysed by glutaminase: GLS (127002482).
- L-Serine <=> D-Serine (R00589, EC 5.1.1.18). Catalysed by serine racemase: 127007732.
- D-Serine <=> Pyruvate. D-Serine <=> Pyruvate + Ammonia (R00221, EC 4.3.1.18). Catalysed by D-serine ammonia-lyase: 127009484.
- D-Proline => 1-Pyrroline-2-carboxylate. D-Proline + Oxygen <=> 1-Pyrroline-2-carboxylate + Hydrogen peroxide (R02894, EC 1.4.3.3). Catalysed by D-amino-acid oxidase: 126991431.
